L-cysteine biosynthesis in Lentzea flaviverrucosa

Class: Amino-acid biosynthesis. Proteins placed by automatic annotation (unreviewed entries).

Sub-pathway: L-cysteine from L-homocysteine and L-serine
Step 1 of 2: cystathionine beta-synthase (EC 4.2.1.22). Genes: SAMN05216195_104355 (A0A1H9MG28)
  L-homocysteine + L-serine = L,L-cystathionine + H2O [RHEA:10112]
